Organism: Aegilops tauschii
Source: MapMan bin assignment (PLAZA 5.0)

Subgroup 1 (3):
AET3Gv20385800, AET5Gv20018100, AET4Gv20541300

Subgroup 2 (2):
AET7Gv20158600, AET7Gv20431800

MapMan bin: Protein modification > phosphorylation > TKL protein kinase superfamily > LRR-XIII protein kinase families
Identifier: 18.4.1.13
Parent bin: Protein modification > phosphorylation > TKL protein kinase superfamily
Child terms with annotated genes: Protein modification > phosphorylation > TKL protein kinase superfamily > LRR-XIII protein kinase families > protein kinase (LRR-XIIIa) (3); Protein modification > phosphorylation > TKL protein kinase superfamily > LRR-XIII protein kinase families > protein kinase (LRR-XIIIb) (2)
